MapMan bin: Lipid metabolism > sphingolipid biosynthesis > ketosphinganine reductase (TSC10)
Species: Capsicum annuum
Database: MapMan bin assignment (PLAZA 5.0)
Identifier: 5.4.3
Parent bin: Lipid metabolism > sphingolipid biosynthesis

Genes assigned to this bin (1):
- CAN.G851.10
